Organism: Mus musculus (translated from human by orthology)
Evidence: text mining, prediction, high-throughput screens or automatic expansion of pathway diagrams; not curated as such by hand

Text-mined or predicted regulation:
Cdk1 (Cyclin-dependent kinase 1) acts on [this gene product] [Sparser; PMID 25789670]
Transcription factors without a cited paper, each regulates transcription of [this gene product]: Cebpa, Ctcf, E2f4, Egr1, Esr1, Ets1, Foxa1, Hnf4a, Spi1, Tfap2c [PAZAR, DoRothEA confidence D]; Ep300 [ENCODE-distal]; Znf263 [ENCODE-proximal, PAZAR, DoRothEA confidence D]

Target: Gm28043
Identifier: E0CXC2